A KEGG organism pathway
Organism: Curtobacterium pomorum (Prokaryotes > Bacteria > Actinomycetota > Curtobacterium)
Genes are placed on KEGG's reference pathway by orthology. The organism may not use every step.
Only part of this genome's gene assignments is listed here.

Reactions
  L-Glutamate => L-Glutamyl 5-phosphate. ATP + L-Glutamate <=> ADP + L-Glutamyl 5-phosphate (R00239, EC 2.7.2.11). Catalysed by glutamate 5-kinase: proB (ACGH48_06135).

This pathway is Carbapenem biosynthesis - Curtobacterium pomorum.
KEGG pathway cpom00332
Class: Metabolism > Biosynthesis of other secondary metabolites

Carbapenems are broad-spectrum beta-lactam antibiotics, which are often considered as the antibiotics of last resort. A naturally occurring carbapenem, thienamycin, was first discovered in Streptomyces cattleya. This diagram shows how a simple carbapenem, carbapenem-3-carboxylate, is synthesized from malonyl-CoA and pyrroline-5-carboxylate. For structurally complex carbapenems, such as thienamycin, olivanic acid, epi-thienamycin and carbapenems of the OA-6129 group, uncertainty remains about the mechanism and timing for the inversion of the C-5 carbapenam bridgehead, the desaturation of the C-2/C-3 bond and the attachment of the C-2 and C-6 side chains.
